Biotin biosynthesis in Pandoraea faecigallinarum

Class: Cofactor biosynthesis. Proteins placed by automatic annotation (unreviewed entries).

Sub-pathway: 7,8-diaminononanoate from 8-amino-7-oxononanoate (SAM route)
Step 1 of 1: adenosylmethionine--8-amino-7-oxononanoate transaminase (EC 2.6.1.62). Genes: bioA (AB870_13360, A0A0H3WTC2)
  (8S)-8-amino-7-oxononanoate + S-adenosyl-L-methionine = S-adenosyl-4-methylsulfanyl-2-oxobutanoate + (7R,8S)-7,8-diammoniononanoate [RHEA:16861]

Sub-pathway: biotin from 7,8-diaminononanoate
Step 1 of 2: dethiobiotin synthase (EC 6.3.3.3). Genes: bioD (AB870_13350, A0A0H3X1J0)
  (7R,8S)-7,8-diammoniononanoate + CO2 + ATP = (4R,5S)-dethiobiotin + ADP + phosphate + 3 H(+) [RHEA:15805]
Step 2 of 2: biotin synthase (EC 2.8.1.6). Genes: bioB (AB870_13345, A0A0H3WYM4)
  (4R,5S)-dethiobiotin + (sulfur carrier)-SH + 2 reduced [2Fe-2S]-[ferredoxin] + 2 S-adenosyl-L-methionine = (sulfur carrier)-H + biotin + 2 5'-deoxyadenosine + 2 L-methionine + 2 oxidized [2Fe-2S]-[ferredoxin] [RHEA:22060]

Not placed at a step:
Member: malonyl-[acyl-carrier protein] O-methyltransferase (EC 2.1.1.197). Genes: bioC (AB870_13870, A0A0H3WWH6)
  malonyl-[ACP] + S-adenosyl-L-methionine = malonyl-[ACP] methyl ester + S-adenosyl-L-homocysteine [RHEA:17105]
Member: 8-amino-7-oxononanoate synthase (EC 2.3.1.47). Genes: bioF (AB870_13355, A0A0H3WRQ3)
  6-carboxyhexanoyl-[ACP] + L-alanine + H(+) = (8S)-8-amino-7-oxononanoate + holo-[ACP] + CO2 [RHEA:42288]
